One subsystem of EMBL GEMs Nitrosomonas mobilis, a genome-scale metabolic model of Nitrosomonas mobilis: 91 reactions and 28 genes.
The model file names no subsystems; reactions are grouped by the subsystem or pathway that their identifiers have in BiGG, VMH, KEGG or MetaCyc, so a group may be only a fragment of its pathway.

1. 2-Acyl-sn-glycero-3-phosphatidate (n-C14:1) transporter via facilitated diffusion (periplasm)
   2-tetradec-7-enoyl-sn-glycerol 3-phosphate [periplasm] -> 2-tetradec-7-enoyl-sn-glycerol 3-phosphate [cytosol]
   Genes: WP_090287371.1

2. 2-Acyl-sn-glycero-3-phosphatidate (n-C16:1) transporter via facilitated diffusion (periplasm)
   2-hexadec-9-enoyl-sn-glycerol 3-phosphate [periplasm] -> 2-hexadec-9-enoyl-sn-glycerol 3-phosphate [cytosol]
   Genes: WP_090287371.1

3. 2-Acyl-sn-glycero-3-phosphoethanolamine (n-C12:0) transporter via facilitated diffusion (periplasm)
   2-Acyl-sn-glycero-3-phosphoethanolamine (n-C12:0) [periplasm] -> 2-Acyl-sn-glycero-3-phosphoethanolamine (n-C12:0) [cytosol]
   Genes: WP_090287371.1

4. 2-Acyl-sn-glycero-3-phosphoethanolamine (n-C14:0) transporter via facilitated diffusion (periplasm)
   2-Acyl-sn-glycero-3-phosphoethanolamine (n-C14:0) [periplasm] -> 2-Acyl-sn-glycero-3-phosphoethanolamine (n-C14:0) [cytosol]
   Genes: WP_090287371.1

5. 2-Acyl-sn-glycero-3-phosphoethanolamine (n-C14:1) transporter via facilitated diffusion (periplasm)
   2-Acyl-sn-glycero-3-phosphoethanolamine (n-C14:1) [periplasm] -> 2-Acyl-sn-glycero-3-phosphoethanolamine (n-C14:1) [cytosol]
   Genes: WP_090287371.1

6. 2-Acyl-sn-glycero-3-phosphoethanolamine (n-C16:0) transporter via facilitated diffusion (periplasm)
   2-Acyl-sn-glycero-3-phosphoethanolamine (n-C16:0) [periplasm] -> 2-Acyl-sn-glycero-3-phosphoethanolamine (n-C16:0) [cytosol]
   Genes: WP_090287371.1

7. 2-Acyl-sn-glycero-3-phosphoethanolamine (n-C16:1) transporter via facilitated diffusion (periplasm)
   2-Acyl-sn-glycero-3-phosphoethanolamine (n-C16:1) [periplasm] -> 2-Acyl-sn-glycero-3-phosphoethanolamine (n-C16:1) [cytosol]
   Genes: WP_090287371.1

8. 2-Acyl-sn-glycero-3-phosphoethanolamine (n-C18:0) transporter via facilitated diffusion (periplasm)
   2-Acyl-sn-glycero-3-phosphoethanolamine (n-C18:0) [periplasm] -> 2-Acyl-sn-glycero-3-phosphoethanolamine (n-C18:0) [cytosol]
   Genes: WP_090287371.1

9. 2-Acyl-sn-glycero-3-phosphoethanolamine (n-C18:1) transporter via facilitated diffusion (periplasm)
   2-Acyl-sn-glycero-3-phosphoethanolamine (n-C18:1) [periplasm] -> 2-Acyl-sn-glycero-3-phosphoethanolamine (n-C18:1) [cytosol]
   Genes: WP_090287371.1

10. 2-Acyl-sn-glycero-3-phosphoglycerol (n-C12:0) transporter via facilitated diffusion (periplasm)
   2-Acyl-sn-glycero-3-phosphoglycerol (n-C12:0) [periplasm] -> 2-Acyl-sn-glycero-3-phosphoglycerol (n-C12:0) [cytosol]
   Genes: WP_090287371.1

11. 2-Acyl-sn-glycero-3-phosphoglycerol (n-C14:0) transporter via facilitated diffusion (periplasm)
   2-Acyl-sn-glycero-3-phosphoglycerol (n-C14:0) [periplasm] -> 2-Acyl-sn-glycero-3-phosphoglycerol (n-C14:0) [cytosol]
   Genes: WP_090287371.1

12. 2-Acyl-sn-glycero-3-phosphoglycerol (n-C14:1) transporter via facilitated diffusion (periplasm)
   2-Acyl-sn-glycero-3-phosphoglycerol (n-C14:1) [periplasm] -> 2-Acyl-sn-glycero-3-phosphoglycerol (n-C14:1) [cytosol]
   Genes: WP_090287371.1

13. 2-Acyl-sn-glycero-3-phosphoglycerol (n-C16:0) transporter via facilitated diffusion (periplasm)
   2-Acyl-sn-glycero-3-phosphoglycerol (n-C16:0) [periplasm] -> 2-Acyl-sn-glycero-3-phosphoglycerol (n-C16:0) [cytosol]
   Genes: WP_090287371.1

14. 2-Acyl-sn-glycero-3-phosphoglycerol (n-C16:1) transporter via facilitated diffusion (periplasm)
   2-Acyl-sn-glycero-3-phosphoglycerol (n-C16:1) [periplasm] -> 2-Acyl-sn-glycero-3-phosphoglycerol (n-C16:1) [cytosol]
   Genes: WP_090287371.1

15. 2-Acyl-sn-glycero-3-phosphoglycerol (n-C18:0) transporter via facilitated diffusion (periplasm)
   2-Acyl-sn-glycero-3-phosphoglycerol (n-C18:0) [periplasm] -> 2-Acyl-sn-glycero-3-phosphoglycerol (n-C18:0) [cytosol]
   Genes: WP_090287371.1

16. 2-Acyl-sn-glycero-3-phosphoglycerol (n-C18:1) transporter via facilitated diffusion (periplasm)
   2-Acyl-sn-glycero-3-phosphoglycerol (n-C18:1) [periplasm] -> 2-Acyl-sn-glycero-3-phosphoglycerol (n-C18:1) [cytosol]
   Genes: WP_090287371.1

17. D-alanyl-D-alanine (DalaDala) transport via ABC system (periplasm)
   ATP [cytosol] + H2O [cytosol] + D-Alanyl-D-alanine [periplasm] -> ADP [cytosol] + D-Alanyl-D-alanine [cytosol] + H+ [cytosol] + Phosphate [cytosol]

18. L-arabinose transport via proton symport (periplasm)
   L-Arabinose [periplasm] + H+ [periplasm] <-> L-Arabinose [cytosol] + H+ [cytosol]
   Genes: WP_090285158.1

19. Arsenite efflux via ATP hydrolysis (periplasm), EC 3.6.3.16
   Arsenite [cytosol] + ATP [cytosol] + H2O [cytosol] -> ADP [cytosol] + H+ [cytosol] + Phosphate [cytosol] + Arsenite [periplasm]
   Genes: WP_090287507.1

20. Arsenate reversible transport via symport (periplasm)
   H+ [periplasm] + Arsenate [periplasm] <-> Arsenate [cytosol] + H+ [cytosol]

21. L-aspartate transport in via proton symport (periplasm)
   L-Aspartate [periplasm] + H+ [periplasm] -> L-Aspartate [cytosol] + H+ [cytosol]
   Genes: WP_090288418.1

22. Calcium transport via ABC system (periplasm), EC 3.6.3.8
   ATP [cytosol] + H2O [cytosol] + Calcium [periplasm] -> ADP [cytosol] + Calcium [cytosol] + H+ [cytosol] + Phosphate [cytosol]
   Genes: WP_090287271.1

23. L-Cysteinylglycine (Cys-Gly) transport via ABC system (periplasm)
   ATP [cytosol] + H2O [cytosol] + Cys-Gly [periplasm] -> ADP [cytosol] + Cys-Gly [cytosol] + H+ [cytosol] + Phosphate [cytosol]

24. Citrate transport via succinate antiport (periplasm)
   Succinate [cytosol] + Citrate [periplasm] -> Citrate [cytosol] + Succinate [periplasm]
   Genes: WP_090283538.1

25. CO2 transporter via diffusion (periplasm)
   CO2 [periplasm] <-> CO2 [cytosol]
   Genes: none (spontaneous)

26. D-alanine transport in via proton symport (periplasm)
   D-Alanine [periplasm] + H+ [periplasm] -> D-Alanine [cytosol] + H+ [cytosol]

27. Ethanol reversible transport via diffusion (periplasm)
   Ethanol [periplasm] <-> Ethanol [cytosol]
   Genes: none (spontaneous)

28. Fatty-acid--CoA ligase (isobutanoate transport via vectoral Co-A coupling)
   ATP [cytosol] + CoA [cytosol] + H+ [periplasm] + Isobutyrate [periplasm] -> AMP [cytosol] + H+ [cytosol] + Diphosphate [cytosol] + Isobutyryl-CoA [cytosol]
   Genes: WP_090286230.1

29. Fatty-acid--CoA ligase (butanoate transport via vectoral Co-A coupling)
   ATP [cytosol] + CoA [cytosol] + Butyrate (n-C4:0) [periplasm] + H+ [periplasm] -> AMP [cytosol] + Butanoyl-CoA [cytosol] + H+ [cytosol] + Diphosphate [cytosol]
   Genes: WP_090286230.1

30. Fatty-acid--CoA ligase (isovalerate transport via vectoral Co-A coupling)
   ATP [cytosol] + CoA [cytosol] + H+ [periplasm] + 3-Methylbutanoic acid [periplasm] -> AMP [cytosol] + H+ [cytosol] + Diphosphate [cytosol] + Isovaleryl-CoA [cytosol]
   Genes: WP_090286230.1

31. Iron (III) transport via ABC system (GTP) (periplasm)
   GTP [cytosol] + H2O [cytosol] + Fe3+ [periplasm] -> Fe3+ [cytosol] + GDP [cytosol] + H+ [cytosol] + Phosphate [cytosol]
   Genes: WP_090286676.1

32. Enterochelin transport2 via ABC system periplasm
   ATP [cytosol] + Enterochelin [cytosol] + H2O [cytosol] -> ADP [cytosol] + H+ [cytosol] + Phosphate [cytosol] + Enterochelin [periplasm]
   Genes: WP_090285521.1

33. D-glucose transport in via proton symport (periplasm)
   D-Glucose [periplasm] + H+ [periplasm] -> D-Glucose [cytosol] + H+ [cytosol]
   Genes: WP_090285158.1

34. L-glutamate transport via proton symport, reversible (periplasm)
   L-Glutamate [periplasm] + H+ [periplasm] <-> L-Glutamate [cytosol] + H+ [cytosol]
   Genes: WP_090288418.1

35. Sn-Glycerol 3-phosphate transport via ABC system (periplasm), EC 3.6.3.20
   ATP [cytosol] + H2O [cytosol] + Glycerol 3-phosphate [periplasm] -> ADP [cytosol] + Glycerol 3-phosphate [cytosol] + H+ [cytosol] + Phosphate [cytosol]

36. Glycolate transport via proton symport, reversible (periplasm)
   Glycolate [periplasm] + H+ [periplasm] <-> Glycolate [cytosol] + H+ [cytosol]
   Genes: WP_090288023.1

37. Glycerol transport via channel (periplasm)
   Glycerol [cytosol] <-> Glycerol [periplasm]
   Genes: none (spontaneous)

38. Glutathione export via ABC system (cytoplasm to periplasm)
   ATP [cytosol] + Reduced glutathione [cytosol] + H2O [cytosol] -> ADP [cytosol] + H+ [cytosol] + Phosphate [cytosol] + Reduced glutathione [periplasm]

39. Guanine transport via diffusion (periplasm)
   Guanine [periplasm] <-> Guanine [cytosol]

40. H2O transport via diffusion (periplasm)
   H2O [periplasm] <-> H2O [cytosol]
   Genes: none (spontaneous)

41. H2s transport (periplasm)
   Hydrogen sulfide [cytosol] -> Hydrogen sulfide [periplasm]
   Genes: none (spontaneous)

42. Hydrogen transport diffusion (periplasm)
   H2 [periplasm] <-> H2 [cytosol]
   Genes: none (spontaneous)

43. L-lactate reversible transport via proton symport (periplasm)
   H+ [periplasm] + L-Lactate [periplasm] <-> H+ [cytosol] + L-Lactate [cytosol]
   Genes: WP_090288023.1

44. Methanol reversible transport via diffusion (periplasm)
   Methanol [periplasm] <-> Methanol [cytosol]
   Genes: none (spontaneous)

45. Oxalate:Formate antiporter (periplasm)
   Formate [cytosol] + Oxalate [periplasm] <-> Oxalate [cytosol] + Formate [periplasm]

46. Phosphatidate transport via ABC system (n-C12:0, periplasm)
   ATP [cytosol] + H2O [cytosol] + 1,2-didodecanoyl-sn-glycerol 3-phosphate [cytosol] -> ADP [cytosol] + H+ [cytosol] + Phosphate [cytosol] + 1,2-didodecanoyl-sn-glycerol 3-phosphate [periplasm]
   Genes: WP_090285969.1 or WP_090286159.1 or WP_090287285.1

47. Phosphatidate transport via ABC system (n-C14:0, periplasm)
   ATP [cytosol] + H2O [cytosol] + 1,2-ditetradecanoyl-sn-glycerol 3-phosphate [cytosol] -> ADP [cytosol] + H+ [cytosol] + Phosphate [cytosol] + 1,2-ditetradecanoyl-sn-glycerol 3-phosphate [periplasm]
   Genes: WP_090285969.1 or WP_090286159.1 or WP_090287285.1

48. Phosphatidate transport via ABC system (n-C14:1, periplasm)
   ATP [cytosol] + H2O [cytosol] + 1,2-ditetradec-7-enoyl-sn-glycerol 3-phosphate [cytosol] -> ADP [cytosol] + H+ [cytosol] + Phosphate [cytosol] + 1,2-ditetradec-7-enoyl-sn-glycerol 3-phosphate [periplasm]
   Genes: WP_090285969.1 or WP_090286159.1 or WP_090287285.1

49. Phosphatidate transport via ABC system (n-C16:0, periplasm)
   ATP [cytosol] + H2O [cytosol] + 1,2-dihexadecanoyl-sn-glycerol 3-phosphate [cytosol] -> ADP [cytosol] + H+ [cytosol] + Phosphate [cytosol] + 1,2-dihexadecanoyl-sn-glycerol 3-phosphate [periplasm]
   Genes: WP_090285969.1 or WP_090286159.1 or WP_090287285.1

50. Phosphatidate transport via ABC system (n-C16:1, periplasm)
   ATP [cytosol] + H2O [cytosol] + 1,2-dihexadec-9-enoyl-sn-glycerol 3-phosphate [cytosol] -> ADP [cytosol] + H+ [cytosol] + Phosphate [cytosol] + 1,2-dihexadec-9-enoyl-sn-glycerol 3-phosphate [periplasm]
   Genes: WP_090285969.1 or WP_090286159.1 or WP_090287285.1

51. Phosphatidate transport via ABC system (n-C18:0, periplasm)
   ATP [cytosol] + H2O [cytosol] + 1,2-dioctadecanoyl-sn-glycerol 3-phosphate [cytosol] -> ADP [cytosol] + H+ [cytosol] + Phosphate [cytosol] + 1,2-dioctadecanoyl-sn-glycerol 3-phosphate [periplasm]
   Genes: WP_090285969.1 or WP_090286159.1 or WP_090287285.1

52. Phosphatidate transport via ABC system (n-C18:1, periplasm)
   ATP [cytosol] + H2O [cytosol] + 1,2-dioctadec-11-enoyl-sn-glycerol 3-phosphate [cytosol] -> ADP [cytosol] + H+ [cytosol] + Phosphate [cytosol] + 1,2-dioctadec-11-enoyl-sn-glycerol 3-phosphate [periplasm]
   Genes: WP_090285969.1 or WP_090286159.1 or WP_090287285.1

53. Phosphatidylethanolamine transport via ABC system (n-C12:0, periplasm)
   ATP [cytosol] + H2O [cytosol] + Phosphatidylethanolamine (didodecanoyl, n-C12:0) [cytosol] -> ADP [cytosol] + H+ [cytosol] + Phosphate [cytosol] + Phosphatidylethanolamine (didodecanoyl, n-C12:0) [periplasm]
   Genes: WP_090285969.1 or WP_090286159.1 or WP_090287285.1

54. Phosphatidylethanolamine transport via ABC system (n-C14:0, periplasm)
   ATP [cytosol] + H2O [cytosol] + Phosphatidylethanolamine (ditetradecanoyl, n-C14:0) [cytosol] -> ADP [cytosol] + H+ [cytosol] + Phosphate [cytosol] + Phosphatidylethanolamine (ditetradecanoyl, n-C14:0) [periplasm]
   Genes: WP_090285969.1 or WP_090286159.1 or WP_090287285.1

55. Phosphatidylethanolamine transport via ABC system (n-C14:1, periplasm)
   ATP [cytosol] + H2O [cytosol] + Phosphatidylethanolamine (ditetradec-7-enoyl, n-C14:1) [cytosol] -> ADP [cytosol] + H+ [cytosol] + Phosphate [cytosol] + Phosphatidylethanolamine (ditetradec-7-enoyl, n-C14:1) [periplasm]
   Genes: WP_090285969.1 or WP_090286159.1 or WP_090287285.1

56. Phosphatidylethanolamine transport via ABC system (n-C16:0, periplasm)
   ATP [cytosol] + H2O [cytosol] + Phosphatidylethanolamine (dihexadecanoyl, n-C16:0) [cytosol] -> ADP [cytosol] + H+ [cytosol] + Phosphate [cytosol] + Phosphatidylethanolamine (dihexadecanoyl, n-C16:0) [periplasm]
   Genes: WP_090285969.1 or WP_090286159.1 or WP_090287285.1

57. Phosphatidylethanolamine transport via ABC system (n-C16:1, periplasm)
   ATP [cytosol] + H2O [cytosol] + Phosphatidylethanolamine (dihexadec-9enoyl, n-C16:1) [cytosol] -> ADP [cytosol] + H+ [cytosol] + Phosphate [cytosol] + Phosphatidylethanolamine (dihexadec-9enoyl, n-C16:1) [periplasm]
   Genes: WP_090285969.1 or WP_090286159.1 or WP_090287285.1

58. Phosphatidylethanolamine transport via ABC system (n-C18:0, periplasm)
   ATP [cytosol] + H2O [cytosol] + Phosphatidylethanolamine (dioctadecanoyl, n-C18:0) [cytosol] -> ADP [cytosol] + H+ [cytosol] + Phosphate [cytosol] + Phosphatidylethanolamine (dioctadecanoyl, n-C18:0) [periplasm]
   Genes: WP_090285969.1 or WP_090286159.1 or WP_090287285.1

59. Phosphatidylethanolamine transport via ABC system (n-C18:1, periplasm)
   ATP [cytosol] + H2O [cytosol] + Phosphatidylethanolamine (dioctadec-11-enoyl, n-C18:1) [cytosol] -> ADP [cytosol] + H+ [cytosol] + Phosphate [cytosol] + Phosphatidylethanolamine (dioctadec-11-enoyl, n-C18:1) [periplasm]
   Genes: WP_090285969.1 or WP_090286159.1 or WP_090287285.1

60. Phosphatidylglycerol transport via ABC system (n-C12:0, periplasm)
   ATP [cytosol] + H2O [cytosol] + Phosphatidylglycerol (didodecanoyl, n-C12:0) [cytosol] -> ADP [cytosol] + H+ [cytosol] + Phosphate [cytosol] + Phosphatidylglycerol (didodecanoyl, n-C12:0) [periplasm]
   Genes: WP_090285969.1 or WP_090286159.1 or WP_090287285.1

61. Phosphatidylglycerol transport via ABC system (n-C14:0, periplasm)
   ATP [cytosol] + H2O [cytosol] + Phosphatidylglycerol (ditetradecanoyl, n-C14:0) [cytosol] -> ADP [cytosol] + H+ [cytosol] + Phosphate [cytosol] + Phosphatidylglycerol (ditetradecanoyl, n-C14:0) [periplasm]
   Genes: WP_090285969.1 or WP_090286159.1 or WP_090287285.1

62. Phosphatidylglycerol transport via ABC system (n-C14:1, periplasm)
   ATP [cytosol] + H2O [cytosol] + Phosphatidylglycerol (ditetradec-7-enoyl, n-C14:1) [cytosol] -> ADP [cytosol] + H+ [cytosol] + Phosphate [cytosol] + Phosphatidylglycerol (ditetradec-7-enoyl, n-C14:1) [periplasm]
   Genes: WP_090285969.1 or WP_090286159.1 or WP_090287285.1

63. Phosphatidylglycerol transport via ABC system (n-C16:0, periplasm)
   ATP [cytosol] + H2O [cytosol] + Phosphatidylglycerol (dihexadecanoyl, n-C16:0) [cytosol] -> ADP [cytosol] + H+ [cytosol] + Phosphate [cytosol] + Phosphatidylglycerol (dihexadecanoyl, n-C16:0) [periplasm]
   Genes: WP_090285969.1 or WP_090286159.1 or WP_090287285.1

64. Phosphatidylglycerol transport via ABC system (n-C16:1, periplasm)
   ATP [cytosol] + H2O [cytosol] + Phosphatidylglycerol (dihexadec-9-enoyl, n-C16:1) [cytosol] -> ADP [cytosol] + H+ [cytosol] + Phosphate [cytosol] + Phosphatidylglycerol (dihexadec-9-enoyl, n-C16:1) [periplasm]
   Genes: WP_090285969.1 or WP_090286159.1 or WP_090287285.1

65. Phosphatidylglycerol transport via ABC system (n-C18:0, periplasm)
   ATP [cytosol] + H2O [cytosol] + Phosphatidylglycerol (dioctadecanoyl, n-C18:0) [cytosol] -> ADP [cytosol] + H+ [cytosol] + Phosphate [cytosol] + Phosphatidylglycerol (dioctadecanoyl, n-C18:0) [periplasm]
   Genes: WP_090285969.1 or WP_090286159.1 or WP_090287285.1

66. Phosphatidylglycerol transport via ABC system (n-C18:1, periplasm)
   ATP [cytosol] + H2O [cytosol] + Phosphatidylglycerol (dioctadec-11-enoyl, n-C18:1) [cytosol] -> ADP [cytosol] + H+ [cytosol] + Phosphate [cytosol] + Phosphatidylglycerol (dioctadec-11-enoyl, n-C18:1) [periplasm]
   Genes: WP_090285969.1 or WP_090286159.1 or WP_090287285.1

67. Phosphatidylglycerophosphate transport via ABC system (n-C12:0, periplasm)
   ATP [cytosol] + H2O [cytosol] + Phosphatidylglycerophosphate (didodecanoyl, n-C12:0) [cytosol] -> ADP [cytosol] + H+ [cytosol] + Phosphate [cytosol] + Phosphatidylglycerophosphate (didodecanoyl, n-C12:0) [periplasm]
   Genes: WP_090285969.1 or WP_090286159.1 or WP_090287285.1

68. Phosphatidylglycerophosphate transport via ABC system (n-C14:0, periplasm)
   ATP [cytosol] + H2O [cytosol] + Phosphatidylglycerophosphate (ditetradecanoyl, n-C14:0) [cytosol] -> ADP [cytosol] + H+ [cytosol] + Phosphate [cytosol] + Phosphatidylglycerophosphate (ditetradecanoyl, n-C14:0) [periplasm]
   Genes: WP_090285969.1 or WP_090286159.1 or WP_090287285.1

69. Phosphatidylglycerophosphate transport via ABC system (n-C14:1, periplasm)
   ATP [cytosol] + H2O [cytosol] + Phosphatidylglycerophosphate (ditetradec-7-enoyl, n-C14:1) [cytosol] -> ADP [cytosol] + H+ [cytosol] + Phosphate [cytosol] + Phosphatidylglycerophosphate (ditetradec-7-enoyl, n-C14:1) [periplasm]
   Genes: WP_090285969.1 or WP_090286159.1 or WP_090287285.1

70. Phosphatidylglycerophosphate transport via ABC system (n-C16:0, periplasm)
   ATP [cytosol] + H2O [cytosol] + Phosphatidylglycerophosphate (dihexadecanoyl, n-C16:0) [cytosol] -> ADP [cytosol] + H+ [cytosol] + Phosphate [cytosol] + Phosphatidylglycerophosphate (dihexadecanoyl, n-C16:0) [periplasm]
   Genes: WP_090285969.1 or WP_090286159.1 or WP_090287285.1

71. Phosphatidylglycerophosphate transport via ABC system (n-C16:1, periplasm)
   ATP [cytosol] + H2O [cytosol] + Phosphatidylglycerophosphate (dihexadec-9-enoyl, n-C16:1) [cytosol] -> ADP [cytosol] + H+ [cytosol] + Phosphate [cytosol] + Phosphatidylglycerophosphate (dihexadec-9-enoyl, n-C16:1) [periplasm]
   Genes: WP_090285969.1 or WP_090286159.1 or WP_090287285.1

72. Phosphatidylglycerophosphate transport via ABC system (n-C18:0, periplasm)
   ATP [cytosol] + H2O [cytosol] + Phosphatidylglycerophosphate (dioctadecanoyl, n-C18:0) [cytosol] -> ADP [cytosol] + H+ [cytosol] + Phosphate [cytosol] + Phosphatidylglycerophosphate (dioctadecanoyl, n-C18:0) [periplasm]
   Genes: WP_090285969.1 or WP_090286159.1 or WP_090287285.1

73. Phosphatidylglycerophosphate transport via ABC system (n-C18:1, periplasm)
   ATP [cytosol] + H2O [cytosol] + Phosphatidylglycerophosphate (dioctadec-11-enoyl, n-C18:1) [cytosol] -> ADP [cytosol] + H+ [cytosol] + Phosphate [cytosol] + Phosphatidylglycerophosphate (dioctadec-11-enoyl, n-C18:1) [periplasm]
   Genes: WP_090285969.1 or WP_090286159.1 or WP_090287285.1

74. Inorganic diphosphatase (one proton translocation) (periplasm), EC 3.6.1.1
   H2O [cytosol] + Diphosphate [cytosol] -> 2 Phosphate [cytosol] + H+ [periplasm]
   Genes: WP_090288284.1

75. H+/Propionate symporter (periplasm)
   H+ [periplasm] + Propionate (n-C3:0) [periplasm] -> H+ [cytosol] + Propionate (n-C3:0) [cytosol]

76. L-Prolinylglycine (Pro-Gly) transport via ABC system (periplasm)
   ATP [cytosol] + H2O [cytosol] + L-Prolinylglycine [periplasm] -> ADP [cytosol] + H+ [cytosol] + Phosphate [cytosol] + L-Prolinylglycine [cytosol]

77. Putrescine transport in via proton symport
   H+ [periplasm] + Putrescine [periplasm] -> H+ [cytosol] + Putrescine [cytosol]
   Genes: WP_090288253.1

78. Salmochelin S4 transport via ABC system periplasm
   ATP [cytosol] + H2O [cytosol] + Salmochelin-S4 [cytosol] -> ADP [cytosol] + H+ [cytosol] + Phosphate [cytosol] + Salmochelin-S4 [periplasm]
   Genes: WP_090285521.1

79. Taurine transport via ABC system (periplasm), EC 3.6.3.36
   ATP [cytosol] + H2O [cytosol] + Taurine [periplasm] -> ADP [cytosol] + H+ [cytosol] + Phosphate [cytosol] + Taurine [cytosol]

80. Urea transport via facilitate diffusion (periplasm)
   Urea [periplasm] <-> Urea [cytosol]
   Genes: WP_090286294.1

81. Cadmium (Cd+2) transport out via proton antiport (periplasm)
   Cadmium [cytosol] + H+ [periplasm] + Potassium [periplasm] -> H+ [cytosol] + Potassium [cytosol] + Cadmium [periplasm]
   Genes: (WP_090283756.1 and WP_090283758.1 and WP_090285205.1 and WP_090287032.1) or (WP_090284602.1 and WP_090284603.1 and WP_090284605.1 and WP_090287032.1)

82. Ammonium transport out via K+ antiport (periplasm)
   Potassium [cytosol] + Ammonium [periplasm] -> Ammonium [cytosol] + Potassium [periplasm]
   Genes: WP_090284167.1

83. Cobalt transport out via proton antiporter (periplasm)
   Co2+ [cytosol] + H+ [periplasm] + Potassium [periplasm] -> H+ [cytosol] + Potassium [cytosol] + Co2+ [periplasm]
   Genes: (WP_090283756.1 and WP_090283758.1 and WP_090285205.1 and WP_090287032.1) or (WP_090284602.1 and WP_090284603.1 and WP_090284605.1 and WP_090287032.1)

84. Iron(II) transport out via antiport (periplasm)
   Fe2+ [cytosol] + H+ [periplasm] + Potassium [periplasm] -> H+ [cytosol] + Potassium [cytosol] + Fe2+ [periplasm]
   Genes: (WP_090283756.1 and WP_090283758.1 and WP_090285205.1 and WP_090287032.1) or (WP_090284602.1 and WP_090284603.1 and WP_090284605.1 and WP_090287032.1)

85. Iron (II) transport via ABC system (GTP) (periplasm)
   GTP [cytosol] + H2O [cytosol] + Fe2+ [periplasm] -> Fe2+ [cytosol] + GDP [cytosol] + H+ [cytosol] + Phosphate [cytosol]
   Genes: WP_090286676.1

86. Nickel transport out via antiport (periplasm)
   Nickel [cytosol] + H+ [periplasm] + Potassium [periplasm] -> H+ [cytosol] + Potassium [cytosol] + Nickel [periplasm]
   Genes: (WP_090283756.1 and WP_090283758.1 and WP_090285205.1 and WP_090287032.1) or (WP_090284602.1 and WP_090284603.1 and WP_090284605.1 and WP_090287032.1)

87. Zinc transport out via antiport (periplasm)
   Zinc [cytosol] + H+ [periplasm] + Potassium [periplasm] -> H+ [cytosol] + Potassium [cytosol] + Zinc [periplasm]
   Genes: (WP_090283756.1 and WP_090283758.1 and WP_090285205.1 and WP_090287032.1) or (WP_090284602.1 and WP_090284603.1 and WP_090284605.1 and WP_090287032.1)

88. D-arabinose transport via proton symport (periplasm)
   H+ [periplasm] + D Arabinose [periplasm] -> H+ [cytosol] + D Arabinose [cytosol]
   Genes: WP_090285158.1 or WP_090288205.1

89. D-arabinose transport via proton antiport (periplasm)
   H+ [periplasm] + D Arabinose [cytosol] -> H+ [cytosol] + D Arabinose [periplasm]

90. Indole transport via proton symport, irreversible (periplasm)
   H+ [cytosol] + Indole [cytosol] -> H+ [periplasm] + Indole [periplasm]
   Genes: WP_090287581.1 or (WP_090287581.1 and WP_090287583.1) or (WP_090284370.1 and WP_090287581.1 and WP_090287583.1)

91. Indole transport via proton symport, reversible (periplasm)
   H+ [periplasm] + Indole [periplasm] <-> H+ [cytosol] + Indole [cytosol]

Genes: WP_090287371.1, WP_090285158.1, WP_090287507.1, WP_090288418.1, WP_090287271.1, WP_090283756.1, WP_090283758.1, WP_090285205.1, WP_090287032.1, WP_090284602.1, WP_090284603.1, WP_090284605.1, WP_090283538.1, WP_090288205.1, WP_090286230.1, WP_090286676.1, WP_090285521.1, WP_090288023.1, WP_090287581.1, WP_090287583.1, WP_090284370.1, WP_090284167.1, WP_090285969.1, WP_090286159.1, WP_090287285.1, WP_090288284.1, WP_090288253.1, WP_090286294.1

Subsystem: Transport, Inner Membrane